Aeromonas_bestiarum_S27_bc27_testmultiplegenomes (TheMEMOLab/SalmonMicrobialGenomeAtlas_SMGA): Reactions with no subsystem (part 1 of 3)
Organism: Aeromonas bestiarum
313 reactions and 257 genes.

1. ferrocytochrome c hydrogen peroxide oxidoreductase, EC 1.11.1.5
   2 H2O + 2 Ferricytochrome c-553 -> 2 H+ + Hydrogen peroxide + 2 Ferrocytochrome c-553  (cytosol)
   Genes: Aeromonas_bestiarum_S27_bc27__testmultiplegenomes.RAST.CDS.2184

2. polyphosphate kinase, EC 2.7.4.1
   ATP + H+ + Diphosphate <-> ADP + Inorganic triphosphate  (cytosol)
   Genes: Aeromonas_bestiarum_S27_bc27__testmultiplegenomes.RAST.CDS.1428

3. Triphosphate phosphohydrolase, EC 3.6.1.1, 3.6.1.25
   H2O + Inorganic triphosphate -> 2 H+ + Phosphate + Diphosphate  (cytosol)
   Genes: Aeromonas_bestiarum_S27_bc27__testmultiplegenomes.RAST.CDS.2537

4. adenylate kinase Inorganic triphosphate
   AMP + Inorganic triphosphate <-> ADP + Diphosphate  (cytosol)
   Genes: Aeromonas_bestiarum_S27_bc27__testmultiplegenomes.RAST.CDS.897

5. R_rxn42230, EC 2.5.1.17
   2 ATP + Reduced-Flavoproteins + 2 Cbi(II) <-> 3 H+ + 2 Inorganic triphosphate + 2 Adenosyl cobinamide + Oxidized-Flavoproteins  (cytosol)
   Genes: Aeromonas_bestiarum_S27_bc27__testmultiplegenomes.RAST.CDS.3263 or Aeromonas_bestiarum_S27_bc27__testmultiplegenomes.RAST.CDS.292

6. D Mannitol 1 phosphate NAD plus 5 oxidoreductase, EC 1.1.1.17
   NAD+ + D-Mannitol 1-phosphate <-> H+ + NADH + D-Fructose 6-phosphate  (cytosol)
   Genes: Aeromonas_bestiarum_S27_bc27__testmultiplegenomes.RAST.CDS.2613

7. D glucose 6 phosphate aldose ketose isomerase, EC 5.3.1.9
   D-Glucose 6-phosphate <-> D-Fructose 6-phosphate  (cytosol)
   Genes: Aeromonas_bestiarum_S27_bc27__testmultiplegenomes.RAST.CDS.3023

8. D mannose 6 phosphate aldose ketose isomerase, EC 5.3.1.8
   D-Mannose 6-phosphate <-> D-Fructose 6-phosphate  (cytosol)
   Genes: Aeromonas_bestiarum_S27_bc27__testmultiplegenomes.RAST.CDS.1487 or Aeromonas_bestiarum_S27_bc27__testmultiplegenomes.RAST.CDS.1613

9. ATP D fructose 6 phosphotransferase, EC 2.7.1.1, 2.7.1.4
   ATP + D-Fructose -> H+ + ADP + D-Fructose 6-phosphate  (cytosol)
   Genes: Aeromonas_bestiarum_S27_bc27__testmultiplegenomes.RAST.CDS.3307

10. 6 phospho beta D glucosyl 1 4 D glucose 6 phosphoglucohydrolase, EC 3.2.1.86
   H2O + 6-Phospho-beta-D-glucosyl-(1,4)-D-glucose -> D-Glucose + D-Glucose 6-phosphate  (cytosol)
   Genes: Aeromonas_bestiarum_S27_bc27__testmultiplegenomes.RAST.CDS.3681 or Aeromonas_bestiarum_S27_bc27__testmultiplegenomes.RAST.CDS.865

11. Arbutin 6 phosphate glucohydrolase, EC 3.2.1.86
   H2O + Arbutin 6-phosphate <-> D-Glucose 6-phosphate + Hydroquinone  (cytosol)
   Genes: Aeromonas_bestiarum_S27_bc27__testmultiplegenomes.RAST.CDS.3681 or Aeromonas_bestiarum_S27_bc27__testmultiplegenomes.RAST.CDS.865

12. Lactose galactohydrolase, EC 3.2.1.108, 3.2.1.23
   H2O + Lactose <-> D-Glucose + D-Galactose  (cytosol)
   Genes: Aeromonas_bestiarum_S27_bc27__testmultiplegenomes.RAST.CDS.3330

13. Amylomaltase maltohexaose, EC 2.4.1.25
   Maltose + Maltohexaose <-> D-Glucose + Maltoheptaose  (cytosol)
   Genes: Aeromonas_bestiarum_S27_bc27__testmultiplegenomes.RAST.CDS.2388

14. Maltodextrin glucosidase maltopentaose
   H2O + Maltopentaose <-> D-Glucose + Maltotetraose  (cytosol)
   Genes: Aeromonas_bestiarum_S27_bc27__testmultiplegenomes.RAST.CDS.3271

15. Maltodextrin glucosidase maltohexaose
   H2O + Maltohexaose <-> D-Glucose + Maltopentaose  (cytosol)
   Genes: Aeromonas_bestiarum_S27_bc27__testmultiplegenomes.RAST.CDS.3271

16. Maltodextrin phosphorylase maltopentaose
   Phosphate + Maltopentaose <-> D-Glucose 1-phosphate + Maltotetraose  (cytosol)
   Genes: Aeromonas_bestiarum_S27_bc27__testmultiplegenomes.RAST.CDS.1065

17. Maltodextrin phosphorylase maltohexaose
   Phosphate + Maltohexaose <-> D-Glucose 1-phosphate + Maltopentaose  (cytosol)
   Genes: Aeromonas_bestiarum_S27_bc27__testmultiplegenomes.RAST.CDS.1065

18. Cystathionine L homocysteine lyase deaminating, EC 4.4.1.8
   H2O + L-Cystathionine -> Pyruvate + Ammonium + L-Homocysteine  (cytosol)
   Genes: Aeromonas_bestiarum_S27_bc27__testmultiplegenomes.RAST.CDS.1779

19. CTP pyruvate 2 O phosphotransferase, EC 2.7.1.40
   Pyruvate + CTP -> H+ + Phosphoenolpyruvate + CDP  (cytosol)
   Genes: Aeromonas_bestiarum_S27_bc27__testmultiplegenomes.RAST.CDS.1731 or Aeromonas_bestiarum_S27_bc27__testmultiplegenomes.RAST.CDS.3066 or Aeromonas_bestiarum_S27_bc27__testmultiplegenomes.RAST.CDS.4451

20. ribonucleoside diphosphate reductase CDP glutaredoxin
   CDP + grxr <-> H2O + DCDP + grxo  (cytosol)
   Genes: Aeromonas_bestiarum_S27_bc27__testmultiplegenomes.RAST.CDS.1133

21. phosphoadenylyl sulfate reductase glutaredoxin, EC 1.8.4.8
   3'-Phosphoadenylyl sulfate + grxr <-> H+ + Adenosine 3',5'-bisphosphate + Sulfite + grxo  (cytosol)
   Genes: Aeromonas_bestiarum_S27_bc27__testmultiplegenomes.RAST.CDS.1133

22. ribonucleoside diphosphate reductase ADP glutaredoxin
   ADP + grxr <-> H2O + DADP + grxo  (cytosol)
   Genes: Aeromonas_bestiarum_S27_bc27__testmultiplegenomes.RAST.CDS.1133

23. Guanylate kinase
   H+ + GMP + DATP <-> GDP + DADP  (cytosol)
   Genes: Aeromonas_bestiarum_S27_bc27__testmultiplegenomes.RAST.CDS.3053

24. ribonucleoside diphosphate reductase UDP glutaredoxin
   UDP + grxr <-> H2O + DUDP + grxo  (cytosol)
   Genes: Aeromonas_bestiarum_S27_bc27__testmultiplegenomes.RAST.CDS.1133

25. Adenosine 3 5 bisphosphate 3 phosphohydrolase, EC 3.1.3.7
   H2O + Adenosine 3',5'-bisphosphate -> Phosphate + AMP  (cytosol)
   Genes: Aeromonas_bestiarum_S27_bc27__testmultiplegenomes.RAST.CDS.2263 or Aeromonas_bestiarum_S27_bc27__testmultiplegenomes.RAST.CDS.1627 or Aeromonas_bestiarum_S27_bc27__testmultiplegenomes.RAST.CDS.3690

26. UTP pyruvate 2 O phosphotransferase, EC 2.7.1.40
   Pyruvate + UTP -> H+ + UDP + Phosphoenolpyruvate  (cytosol)
   Genes: Aeromonas_bestiarum_S27_bc27__testmultiplegenomes.RAST.CDS.4451 or Aeromonas_bestiarum_S27_bc27__testmultiplegenomes.RAST.CDS.3066 or Aeromonas_bestiarum_S27_bc27__testmultiplegenomes.RAST.CDS.1731

27. 3 Phospho D glyceroyl phosphate phosphohydrolase, EC 3.6.1.7
   H2O + 3-Phospho-D-glyceroyl phosphate -> H+ + Phosphate + 3-Phospho-D-glycerate  (cytosol)
   Genes: Aeromonas_bestiarum_S27_bc27__testmultiplegenomes.RAST.CDS.921 or Aeromonas_bestiarum_S27_bc27__testmultiplegenomes.RAST.CDS.702

28. Acetyl CoA maltose O acetyltransferase, EC 2.3.1.79
   Maltose + Acetyl-CoA -> CoA + Acetyl-maltose  (cytosol)
   Genes: Aeromonas_bestiarum_S27_bc27__testmultiplegenomes.RAST.CDS.3713

29. Dihydrolipoamide NAD plus oxidoreductase, EC 1.8.1.4
   NAD+ + Dihydrolipoamide <-> H+ + NADH + Lipoamide  (cytosol)
   Genes: Aeromonas_bestiarum_S27_bc27__testmultiplegenomes.RAST.CDS.3608 or Aeromonas_bestiarum_S27_bc27__testmultiplegenomes.RAST.CDS.3608

30. 3 Hydroxy 2 methylpropanoate NAD plus oxidoreductase, EC 1.1.1.31
   NAD+ + 3-Hydroxy-2-methylpropanoate <-> H+ + NADH + 2-Methyl-3-oxopropanoate  (cytosol)
   Genes: (Aeromonas_bestiarum_S27_bc27__testmultiplegenomes.RAST.CDS.563 or Aeromonas_bestiarum_S27_bc27__testmultiplegenomes.RAST.CDS.3204) or Aeromonas_bestiarum_S27_bc27__testmultiplegenomes.RAST.CDS.964

31. 2 Methyl 3 oxopropanoate NAD plus oxidoreductase CoA propanoylating, EC 1.2.1.27
   NAD+ + CoA + 2-Methyl-3-oxopropanoate <-> CO2 + NADH + Propanoyl-CoA  (cytosol)
   Genes: Aeromonas_bestiarum_S27_bc27__testmultiplegenomes.RAST.CDS.968

32. D O Phosphoserine phosphohydrolase, EC 3.1.3.3
   H2O + D-O-Phosphoserine -> Phosphate + D-Serine  (cytosol)
   Genes: Aeromonas_bestiarum_S27_bc27__testmultiplegenomes.RAST.CDS.2755

33. Branched chain acyl CoA dehydrogenase, EC 1.3.99.12
   FADH2 + Trans-2-Methylbut-2-enoyl-CoA -> H+ + FAD + 2-Methylbutanoyl-CoA  (cytosol)
   Genes: Aeromonas_bestiarum_S27_bc27__testmultiplegenomes.RAST.CDS.967

34. O Succinylbenzoyl CoA 1 4 dihydroxy 2 naphthoate lyase, EC 4.1.3.36
   O-Succinylbenzoyl-CoA -> CoA + 1,4-Dihydroxy-2-naphthoate  (cytosol)
   Genes: Aeromonas_bestiarum_S27_bc27__testmultiplegenomes.RAST.CDS.2641

35. S 2 Aceto 2 hydroxybutanoate pyruvate lyase carboxylating, EC 2.2.1.6
   Hydroxy ethyl Thiamin diphosphate + 2-Oxobutanoate <-> Thiamine diphosphate + (S)-2-Aceto-2-hydroxybutanoate  (cytosol)
   Genes: (Aeromonas_bestiarum_S27_bc27__testmultiplegenomes.RAST.CDS.3242 or Aeromonas_bestiarum_S27_bc27__testmultiplegenomes.RAST.CDS.4017) and (Aeromonas_bestiarum_S27_bc27__testmultiplegenomes.RAST.CDS.3243 or Aeromonas_bestiarum_S27_bc27__testmultiplegenomes.RAST.CDS.4018)

36. GramNegativeBiomass auto biomass
   40.1102 ATP + 35.5403 H2O + 0.00280616 Thiamine diphosphate + 0.00280616 Riboflavin + 0.00280616 Fe2+ + 0.00280616 Iron (Fe3+) + 0.00280616 NAD+ + 0.00280616 NADP+ + 0.219088 L-Glutamate + 0.219088 L-Glutamine + 0.00280616 Reduced glutathione + 0.00280616 CoA + 0.0908319 UTP + 0.00280616 FMN + 0.00280616 FAD + 0.00280616 Pyridoxal 5'-phosphate + 0.127801 L-Methionine + 0.00280616 S-Adenosyl-L-methionine + 0.179456 L-Serine + 0.427934 L-Alanine + 0.00280616 Protoheme + 0.135407 GTP + 0.200831 L-Aspartate + 0.50987 Glycine + 0.00280616 UDP-N-acetyl-D-glucosamine + 0.285438 L-Lysine + 0.200831 L-Asparagine + 0.0841036 CTP + 0.00280616 Sulfate + 0.246697 L-Arginine + 0.00280616 Putrescine + 0.0472019 L-Tryptophan + 0.154519 L-Phenylalanine + 0.120677 L-Tyrosine + 0.211073 L-Threonine + 0.0761465 L-Cysteine + 0.00280616 5,6,7,8-Tetrahydrofolate + 0.00280616 10-Formyltetrahydrofolate + 0.00280616 5-Methyltetrahydrofolate + 0.00280616 Biotin + 0.375389 L-Leucine + 0.0128473 DATP + 0.0792636 L-Histidine + 0.352233 L-Valine + 0.184355 L-Proline + 0.00280616 Adenosylcobalamin + 0.0191908 DGTP + 0.00280616 Spermidine + 0.0128473 DTTP + 0.241799 L-Isoleucine + 0.0191908 DCTP + 0.00280616 Siroheme + 0.0250106 Undecaprenyl diphosphate + 0.00280616 Zinc + 0.00280616 Potassium + 0.00280616 ACP + 0.00280616 Calcium + 0.00280616 Copper + 0.00280616 Magnesium + 0.00280616 Manganese + 0.00280616 Chloride + 0.00280616 Co2+ + 0.00280616 Ubiquinone-8 + 0.00280616 Menaquinone 8 + 0.00280616 2-Demethylmenaquinone 8 + 0.0250106 Core oligosaccharide lipid A + 0.0311453 Phosphatidylglycerol (dioctadecanoyl, n-C18:0) + 0.0311453 Phosphatidylethanolamine (dioctadecanoyl, n-C18:0) + 0.0250106 PGP + 0.0311453 Cardiolipin (tetraoctadecanoyl, n-C18:0) + proteinsynth + dnarep + rnatrans -> 40 H+ + 40 ADP + 39.9972 Phosphate + Biomass: total + 0.484594 Diphosphate + 0.00280616 5,6-Dimethylbenzimidazole + 0.00280616 Cobinamide + 0.00280616 Apoprotein + 0.0250106 PGPm1  (cytosol)

37. Peptidoglycan subunit synthesis
   Undecaprenyl-diphospho-N-acetylmuramoyl-(N-acetylglucosamine)-L-ala-D-glu-meso-2,6-diaminopimeloyl-D-ala-D-ala + PGPm1 <-> Undecaprenyl diphosphate + PGP  (cytosol)
   Genes: Aeromonas_bestiarum_S27_bc27__testmultiplegenomes.RAST.CDS.4257 or Aeromonas_bestiarum_S27_bc27__testmultiplegenomes.RAST.CDS.2293

38. ATP L selenomethione S adenosyltransferase, EC 2.5.1.6
   ATP + H2O + Selenomethionine -> H+ + Phosphate + Diphosphate + Se-Adenosylselenomethionine  (cytosol)
   Genes: Aeromonas_bestiarum_S27_bc27__testmultiplegenomes.RAST.CDS.4357

39. dTDP 6 deoxy L mannose NADP plus 4 oxidoreductase, EC 1.1.1.133
   NADP+ + gdprmn <-> H+ + NADPH + gdpormn  (cytosol)
   Genes: Aeromonas_bestiarum_S27_bc27__testmultiplegenomes.RAST.CDS.1480

40. Undecaprenyl diphospho N acetylmuramoyl N acetylglucosamine, EC 6.3.1.2
   ATP + Ammonium + Undecaprenyl-diphospho-N-acetylmuramoyl-(N-acetylglucosamine)-L-alanyl-D-glutamyl-L-lysyl-D-alanyl-D-alanine -> H+ + ADP + Phosphate + Undecaprenyl-diphospho-N-acetylmuramoyl-(N-acetylglucosamine)-L-alanyl-D-glutaminyl-L-lysyl-D-alanyl-D-alanine  (cytosol)
   Genes: Aeromonas_bestiarum_S27_bc27__testmultiplegenomes.RAST.CDS.2903

41. Undecaprenyl diphospho N acetylmuramoyl N acetylglucosamine, EC 6.3.1.2
   ATP + Ammonium + Undecaprenyl-diphospho-N-acetylmuramoyl-(N-acetylglucosamine)-L-ala-D-glu-meso-2,6-diaminopimeloyl-D-ala-D-ala -> H+ + ADP + Phosphate + Undecaprenyl-diphospho-N-acetylmuramoyl-(N-acetylglucosamine)-L-alanyl-D-glutaminyl-meso-2,6-diaminopimeloyl-D-alanyl-D-alanine  (cytosol)
   Genes: Aeromonas_bestiarum_S27_bc27__testmultiplegenomes.RAST.CDS.2903

42. R05613, EC 2.5.1.-, 2.5.1.33
   Isopentenyl diphosphate + All trans Pentaprenyl diphosphate -> H+ + Diphosphate + All trans Hexaprenyl diphosphate  (cytosol)
   Genes: Aeromonas_bestiarum_S27_bc27__testmultiplegenomes.RAST.CDS.4060

43. R05612, EC 2.5.1.-, 2.5.1.30
   Isopentenyl diphosphate + All trans Hexaprenyl diphosphate -> H+ + Diphosphate + All-trans-Heptaprenyl diphosphate  (cytosol)
   Genes: Aeromonas_bestiarum_S27_bc27__testmultiplegenomes.RAST.CDS.4060

44. nitric oxide NADPH2 oxygen oxidoreductase, EC 1.14.12.17
   2 O2 + NADH + 2 Nitric oxide -> H+ + NAD+ + 2 Nitrate  (cytosol)
   Genes: Aeromonas_bestiarum_S27_bc27__testmultiplegenomes.RAST.CDS.3778

45. nitric oxide NADPH2 oxygen oxidoreductase, EC 1.14.12.17
   2 O2 + NADPH + 2 Nitric oxide -> H+ + NADP+ + 2 Nitrate  (cytosol)
   Genes: Aeromonas_bestiarum_S27_bc27__testmultiplegenomes.RAST.CDS.3778

46. R06063
   H2O + 5-Hydroxyisourate -> H+ + CO2 + alltn_R  (cytosol)
   Genes: unknown gene

47. R06064
   H2O + 5-Hydroxyisourate -> H+ + CO2 + Allantoin  (cytosol)
   Genes: unknown gene

48. FACOAL140ISO, EC 6.2.1.3
   ATP + CoA + Fatty acid (Iso-C14:0) -> Diphosphate + AMP + itdcoa  (cytosol)
   Genes: Aeromonas_bestiarum_S27_bc27__testmultiplegenomes.RAST.CDS.3842 or Aeromonas_bestiarum_S27_bc27__testmultiplegenomes.RAST.CDS.518 or Aeromonas_bestiarum_S27_bc27__testmultiplegenomes.RAST.CDS.609 or Aeromonas_bestiarum_S27_bc27__testmultiplegenomes.RAST.CDS.4233 or Aeromonas_bestiarum_S27_bc27__testmultiplegenomes.RAST.CDS.4067 or Aeromonas_bestiarum_S27_bc27__testmultiplegenomes.RAST.CDS.608

49. isotetradecanoyl glycerol 3 phosphate O acyltransferase, EC 2.3.1.15
   Glycerol 3-phosphate + itdcoa -> CoA + 1itdecg3p  (cytosol)
   Genes: Aeromonas_bestiarum_S27_bc27__testmultiplegenomes.RAST.CDS.2993

50. FACOAL150anteiso, EC 6.2.1.3
   ATP + CoA + Fatty acid (Anteiso-C15:0) -> Diphosphate + AMP + aipdcoa  (cytosol)
   Genes: Aeromonas_bestiarum_S27_bc27__testmultiplegenomes.RAST.CDS.3842 or Aeromonas_bestiarum_S27_bc27__testmultiplegenomes.RAST.CDS.609 or Aeromonas_bestiarum_S27_bc27__testmultiplegenomes.RAST.CDS.518 or Aeromonas_bestiarum_S27_bc27__testmultiplegenomes.RAST.CDS.4067 or Aeromonas_bestiarum_S27_bc27__testmultiplegenomes.RAST.CDS.4233 or Aeromonas_bestiarum_S27_bc27__testmultiplegenomes.RAST.CDS.608

51. anteisopentadecanoyl glycerol 3 phosphate O acyltransferase, EC 2.3.1.15
   Glycerol 3-phosphate + aipdcoa -> CoA + 1aipdecg3p  (cytosol)
   Genes: Aeromonas_bestiarum_S27_bc27__testmultiplegenomes.RAST.CDS.2993

52. FACOAL150ISO, EC 6.2.1.3
   ATP + CoA + Fatty acid (Iso-C15:0) -> Diphosphate + AMP + ipdcoa  (cytosol)
   Genes: Aeromonas_bestiarum_S27_bc27__testmultiplegenomes.RAST.CDS.4067 or Aeromonas_bestiarum_S27_bc27__testmultiplegenomes.RAST.CDS.4233 or Aeromonas_bestiarum_S27_bc27__testmultiplegenomes.RAST.CDS.608 or Aeromonas_bestiarum_S27_bc27__testmultiplegenomes.RAST.CDS.3842 or Aeromonas_bestiarum_S27_bc27__testmultiplegenomes.RAST.CDS.518 or Aeromonas_bestiarum_S27_bc27__testmultiplegenomes.RAST.CDS.609

53. isopentadecanoyl glycerol 3 phosphate O acyltransferase, EC 2.3.1.15
   Glycerol 3-phosphate + ipdcoa -> CoA + 1ipdecg3p  (cytosol)
   Genes: Aeromonas_bestiarum_S27_bc27__testmultiplegenomes.RAST.CDS.2993

54. FACOAL160ISO, EC 6.2.1.3
   ATP + CoA + Fatty acid (iso-C16:0) -> Diphosphate + AMP + ihdcoa  (cytosol)
   Genes: Aeromonas_bestiarum_S27_bc27__testmultiplegenomes.RAST.CDS.609 or Aeromonas_bestiarum_S27_bc27__testmultiplegenomes.RAST.CDS.518 or Aeromonas_bestiarum_S27_bc27__testmultiplegenomes.RAST.CDS.3842 or Aeromonas_bestiarum_S27_bc27__testmultiplegenomes.RAST.CDS.608 or Aeromonas_bestiarum_S27_bc27__testmultiplegenomes.RAST.CDS.4067 or Aeromonas_bestiarum_S27_bc27__testmultiplegenomes.RAST.CDS.4233

55. isohexadecanoyl glycerol 3 phosphate O acyltransferase, EC 2.3.1.15
   Glycerol 3-phosphate + ihdcoa -> CoA + 1ihdecg3p  (cytosol)
   Genes: Aeromonas_bestiarum_S27_bc27__testmultiplegenomes.RAST.CDS.2993

56. FACOAL170anteiso, EC 6.2.1.3
   ATP + CoA + Fatty acid (Anteiso-C17:0) -> Diphosphate + AMP + aihpdcoa  (cytosol)
   Genes: Aeromonas_bestiarum_S27_bc27__testmultiplegenomes.RAST.CDS.3842 or Aeromonas_bestiarum_S27_bc27__testmultiplegenomes.RAST.CDS.518 or Aeromonas_bestiarum_S27_bc27__testmultiplegenomes.RAST.CDS.609 or Aeromonas_bestiarum_S27_bc27__testmultiplegenomes.RAST.CDS.4067 or Aeromonas_bestiarum_S27_bc27__testmultiplegenomes.RAST.CDS.4233 or Aeromonas_bestiarum_S27_bc27__testmultiplegenomes.RAST.CDS.608

57. anteisoheptadecanoyl glycerol 3 phosphate O acyltransferase, EC 2.3.1.15
   Glycerol 3-phosphate + aihpdcoa -> CoA + 1aihpdecg3p  (cytosol)
   Genes: Aeromonas_bestiarum_S27_bc27__testmultiplegenomes.RAST.CDS.2993

58. FACOAL170ISO, EC 6.2.1.3
   ATP + CoA + Fatty acid (Iso-C17:0) -> Diphosphate + AMP + ihpdcoa  (cytosol)
   Genes: Aeromonas_bestiarum_S27_bc27__testmultiplegenomes.RAST.CDS.3842 or Aeromonas_bestiarum_S27_bc27__testmultiplegenomes.RAST.CDS.518 or Aeromonas_bestiarum_S27_bc27__testmultiplegenomes.RAST.CDS.609 or Aeromonas_bestiarum_S27_bc27__testmultiplegenomes.RAST.CDS.4233 or Aeromonas_bestiarum_S27_bc27__testmultiplegenomes.RAST.CDS.4067 or Aeromonas_bestiarum_S27_bc27__testmultiplegenomes.RAST.CDS.608

59. isoheptadecanoyl glycerol 3 phosphate O acyltransferase, EC 2.3.1.15
   Glycerol 3-phosphate + ihpdcoa -> CoA + 1ihpdecg3p  (cytosol)
   Genes: Aeromonas_bestiarum_S27_bc27__testmultiplegenomes.RAST.CDS.2993

60. 4 methyl 3 hydroxy hexanoyl ACP hydro lyase, EC 4.2.1.0
   4-methyl-3-hydroxy-hexanoyl-ACP <-> H2O + 4mthex2eACP  (cytosol)
   Genes: Aeromonas_bestiarum_S27_bc27__testmultiplegenomes.RAST.CDS.1881 or Aeromonas_bestiarum_S27_bc27__testmultiplegenomes.RAST.CDS.760

61. 6 methyl 3 hydroxy octanoyl ACP hydro lyase, EC 4.2.1.0
   6m3hocACP <-> H2O + 6mtoct2eACP  (cytosol)
   Genes: Aeromonas_bestiarum_S27_bc27__testmultiplegenomes.RAST.CDS.760

62. 8 methyl 3 hydroxy decanoyl ACP hydro lyase, EC 4.2.1.0
   8m3hdcaACP <-> H2O + 8mtdec2eACP  (cytosol)
   Genes: Aeromonas_bestiarum_S27_bc27__testmultiplegenomes.RAST.CDS.760

63. 10 methyl 3 hydroxy dodecanoyl ACP hydro lyase, EC 4.2.1.0
   10m3hddcaACP <-> H2O + 10mtddec2eACP  (cytosol)
   Genes: Aeromonas_bestiarum_S27_bc27__testmultiplegenomes.RAST.CDS.1881 or Aeromonas_bestiarum_S27_bc27__testmultiplegenomes.RAST.CDS.760

64. 12 methyl 3 hydroxy tetra decanoyl ACP hydro lyase, EC 4.2.1.0
   12m3hmyrsACP <-> H2O + 12mtmrs2eACP  (cytosol)
   Genes: Aeromonas_bestiarum_S27_bc27__testmultiplegenomes.RAST.CDS.760

65. 14 methyl 3 hydroxy hexa decanoyl ACP hydro lyase, EC 4.2.1.0
   14m3hpalmACP <-> H2O + 14mtpalm2eACP  (cytosol)
   Genes: Aeromonas_bestiarum_S27_bc27__testmultiplegenomes.RAST.CDS.1881 or Aeromonas_bestiarum_S27_bc27__testmultiplegenomes.RAST.CDS.760

66. 5 methyl 3 hydroxy hexanoyl ACP hydro lyase, EC 4.2.1.0
   5m3hhexACP <-> H2O + 5mthex2eACP  (cytosol)
   Genes: Aeromonas_bestiarum_S27_bc27__testmultiplegenomes.RAST.CDS.1881 or Aeromonas_bestiarum_S27_bc27__testmultiplegenomes.RAST.CDS.760

67. 7 methyl 3 hydroxy octanoyl ACP hydro lyase, EC 4.2.1.0
   7m3hocACP <-> H2O + 7mtoct2eACP  (cytosol)
   Genes: Aeromonas_bestiarum_S27_bc27__testmultiplegenomes.RAST.CDS.1881 or Aeromonas_bestiarum_S27_bc27__testmultiplegenomes.RAST.CDS.760

68. 9 methyl 3 hydroxy decanoyl ACP hydro lyase, EC 4.2.1.0
   9m3hdcaACP <-> H2O + 9mtdec2eACP  (cytosol)
   Genes: Aeromonas_bestiarum_S27_bc27__testmultiplegenomes.RAST.CDS.760

69. 11 methyl 3 hydroxy dodecanoyl ACP hydro lyase, EC 4.2.1.0
   11m3hddcaACP <-> H2O + 11mtddec2eACP  (cytosol)
   Genes: Aeromonas_bestiarum_S27_bc27__testmultiplegenomes.RAST.CDS.760 or Aeromonas_bestiarum_S27_bc27__testmultiplegenomes.RAST.CDS.1881

70. 13 methyl 3 hydroxy tetra decanoyl ACP hydro lyase, EC 4.2.1.0
   13m3hmyrsACP <-> H2O + 13mtmrs2eACP  (cytosol)
   Genes: Aeromonas_bestiarum_S27_bc27__testmultiplegenomes.RAST.CDS.760

71. 15 methyl 3 hydroxy hexa decanoyl ACP hydro lyase, EC 4.2.1.0
   15m3hpalmACP <-> H2O + 15mtpalm2eACP  (cytosol)
   Genes: Aeromonas_bestiarum_S27_bc27__testmultiplegenomes.RAST.CDS.760 or Aeromonas_bestiarum_S27_bc27__testmultiplegenomes.RAST.CDS.1881

72. Acyl carrier protein acetyltransferase
   CoA + Myristoyl-ACP (n-C14:0ACP) <-> Tetradecanoyl-CoA (n-C14:0CoA) + ACP  (cytosol)
   Genes: Aeromonas_bestiarum_S27_bc27__testmultiplegenomes.RAST.CDS.724

73. stearyl ACP acyl carrier protein transferase, EC 2.3.1.3
   H+ + CoA + Octadecanoyl-ACP (n-C18:0ACP) <-> ACP + Stearoyl-CoA (n-C18:0CoA)  (cytosol)
   Genes: Aeromonas_bestiarum_S27_bc27__testmultiplegenomes.RAST.CDS.724

74. acyl acyl carrier protein synthetase n C14 1, EC 6.2.1.20
   ATP + ACP + Tetradecenoate (n-C14:1) -> 2 H+ + Diphosphate + AMP + Cis-tetradec-7-enoyl-[acyl-carrier protein] (n-C14:1)  (cytosol)
   Genes: Aeromonas_bestiarum_S27_bc27__testmultiplegenomes.RAST.CDS.2177 or Aeromonas_bestiarum_S27_bc27__testmultiplegenomes.RAST.CDS.726 or Aeromonas_bestiarum_S27_bc27__testmultiplegenomes.RAST.CDS.2176

75. glycerol 3 phosphate acyltransferase C14 1, EC 2.3.1.15
   2 H+ + Glycerol 3-phosphate + Cis-tetradec-7-enoyl-[acyl-carrier protein] (n-C14:1) -> ACP + 1-tetradec-7-enoyl-sn-glycerol 3-phosphate  (cytosol)
   Genes: Aeromonas_bestiarum_S27_bc27__testmultiplegenomes.RAST.CDS.2993 or (Aeromonas_bestiarum_S27_bc27__testmultiplegenomes.RAST.CDS.726 or Aeromonas_bestiarum_S27_bc27__testmultiplegenomes.RAST.CDS.2176 or Aeromonas_bestiarum_S27_bc27__testmultiplegenomes.RAST.CDS.2177)

76. Lysophospholipase L1 2 acylglycerophosphotidate n C14 1 periplasm, EC 3.1.1.5
   H2O + 1-tetradec-7-enoyl-sn-glycerol 3-phosphate -> 2 H+ + Glycerol 3-phosphate + Tetradecenoate (n-C14:1)  (cytosol)
   Genes: Aeromonas_bestiarum_S27_bc27__testmultiplegenomes.RAST.CDS.3057

77. glycerol 3 phosphate acyltransferase C12 0, EC 2.3.1.15
   Glycerol 3-phosphate + Dodecanoyl-ACP (n-C12:0ACP) -> ACP + 1-dodecanoyl-sn-glycerol 3-phosphate  (cytosol)
   Genes: Aeromonas_bestiarum_S27_bc27__testmultiplegenomes.RAST.CDS.2993 or (Aeromonas_bestiarum_S27_bc27__testmultiplegenomes.RAST.CDS.2177 or Aeromonas_bestiarum_S27_bc27__testmultiplegenomes.RAST.CDS.2176 or Aeromonas_bestiarum_S27_bc27__testmultiplegenomes.RAST.CDS.726)

78. Lysophospholipase L1 2 acylglycerophosphotidate n C12 0 periplasm, EC 3.1.1.5
   H2O + 1-dodecanoyl-sn-glycerol 3-phosphate <-> H+ + Glycerol 3-phosphate + Dodecanoate (n-C12:0)  (cytosol)
   Genes: Aeromonas_bestiarum_S27_bc27__testmultiplegenomes.RAST.CDS.3057

79. laurate acyl carrier protein ligase, EC 6.2.1.20
   ATP + ACP + Dodecanoate (n-C12:0) -> H+ + Diphosphate + AMP + Dodecanoyl-ACP (n-C12:0ACP)  (cytosol)
   Genes: Aeromonas_bestiarum_S27_bc27__testmultiplegenomes.RAST.CDS.726 or Aeromonas_bestiarum_S27_bc27__testmultiplegenomes.RAST.CDS.2176 or Aeromonas_bestiarum_S27_bc27__testmultiplegenomes.RAST.CDS.2177

80. Lysophospholipase L1 2 acylglycerophosphoethanolamine n C12 0 periplasm, EC 3.1.1.5
   H2O + 1-Acyl-sn-glycero-3-phosphoethanolamine (n-C12:0) <-> H+ + Sn-Glycero-3-phosphoethanolamine + Dodecanoate (n-C12:0)  (cytosol)
   Genes: Aeromonas_bestiarum_S27_bc27__testmultiplegenomes.RAST.CDS.3057

81. Lysophospholipase L1 2 acylglycerophosphoglycerol n C12 0 periplasm, EC 3.1.1.5
   H2O + 1-Acyl-sn-glycero-3-phosphoglycerol (n-C12:0) <-> H+ + Dodecanoate (n-C12:0) + Glycerophosphoglycerol  (cytosol)
   Genes: Aeromonas_bestiarum_S27_bc27__testmultiplegenomes.RAST.CDS.3057

82. Lysophospholipase L2 2 acylglycerophosphotidate n C12 0, EC 3.1.1.5
   H2O + 2-dodecanoyl-sn-glycerol 3-phosphate <-> 2 H+ + Glycerol 3-phosphate + Dodecanoate (n-C12:0)  (cytosol)
   Genes: Aeromonas_bestiarum_S27_bc27__testmultiplegenomes.RAST.CDS.3057

83. Lysophospholipase L2 2 acylglycerophosphoethanolamine n C12 0, EC 3.1.1.5
   H2O + 2-Acyl-sn-glycero-3-phosphoethanolamine (n-C12:0) <-> H+ + Sn-Glycero-3-phosphoethanolamine + Dodecanoate (n-C12:0)  (cytosol)
   Genes: Aeromonas_bestiarum_S27_bc27__testmultiplegenomes.RAST.CDS.3057

84. Lysophospholipase L2 2 acylglycerophosphoglycerol n C12 0, EC 3.1.1.5
   H2O + 2-Acyl-sn-glycero-3-phosphoglycerol (n-C12:0) <-> H+ + Dodecanoate (n-C12:0) + Glycerophosphoglycerol  (cytosol)
   Genes: Aeromonas_bestiarum_S27_bc27__testmultiplegenomes.RAST.CDS.3057

85. Glycerophosphodiester phosphodiesterase, EC 3.1.4.46
   H2O + Glycerophosphoglycerol -> H+ + Glycerol 3-phosphate + Glycerol  (cytosol)
   Genes: Aeromonas_bestiarum_S27_bc27__testmultiplegenomes.RAST.CDS.4244

86. glycerol 3 phosphate acyltransferase C14 0, EC 2.3.1.15
   Glycerol 3-phosphate + Myristoyl-ACP (n-C14:0ACP) -> ACP + 1-tetradecanoyl-sn-glycerol 3-phosphate  (cytosol)
   Genes: Aeromonas_bestiarum_S27_bc27__testmultiplegenomes.RAST.CDS.2993

87. 1 tetradecanoyl sn glycerol 3 phosphate O acyltransferase n C14 0, EC 2.3.1.51
   H+ + Myristoyl-ACP (n-C14:0ACP) + 1-tetradecanoyl-sn-glycerol 3-phosphate -> ACP + 1,2-ditetradecanoyl-sn-glycerol 3-phosphate  (cytosol)
   Genes: Aeromonas_bestiarum_S27_bc27__testmultiplegenomes.RAST.CDS.2506

88. acyl acyl carrier protein synthetase n C16 1, EC 6.2.1.20
   ATP + ACP + Hexadecenoate (n-C16:1) -> 2 H+ + Diphosphate + AMP + Cis-hexadec-9-enoyl-[acyl-carrier protein] (n-C16:1)  (cytosol)
   Genes: Aeromonas_bestiarum_S27_bc27__testmultiplegenomes.RAST.CDS.2177 or Aeromonas_bestiarum_S27_bc27__testmultiplegenomes.RAST.CDS.2176 or Aeromonas_bestiarum_S27_bc27__testmultiplegenomes.RAST.CDS.726

89. glycerol 3 phosphate acyltransferase C16 1, EC 2.3.1.15
   2 H+ + Glycerol 3-phosphate + Cis-hexadec-9-enoyl-[acyl-carrier protein] (n-C16:1) -> ACP + 1-hexadec-9-enoyl-sn-glycerol 3-phosphate  (cytosol)
   Genes: Aeromonas_bestiarum_S27_bc27__testmultiplegenomes.RAST.CDS.2993

90. Lysophospholipase L1 2 acylglycerophosphotidate n C16 1 periplasm, EC 3.1.1.5
   H2O + 1-hexadec-9-enoyl-sn-glycerol 3-phosphate <-> 2 H+ + Glycerol 3-phosphate + Hexadecenoate (n-C16:1)  (cytosol)
   Genes: Aeromonas_bestiarum_S27_bc27__testmultiplegenomes.RAST.CDS.3057

91. glycerol 3 phosphate acyltransferase C16 0, EC 2.3.1.15
   2 H+ + Glycerol 3-phosphate + Palmitoyl-ACP (n-C16:0ACP) -> ACP + 1-hexadecanoyl-sn-glycerol 3-phosphate  (cytosol)
   Genes: Aeromonas_bestiarum_S27_bc27__testmultiplegenomes.RAST.CDS.2993 or (Aeromonas_bestiarum_S27_bc27__testmultiplegenomes.RAST.CDS.2177 or Aeromonas_bestiarum_S27_bc27__testmultiplegenomes.RAST.CDS.726 or Aeromonas_bestiarum_S27_bc27__testmultiplegenomes.RAST.CDS.2176)

92. Lysophospholipase L1 2 acylglycerophosphotidate n C16 0 periplasm, EC 3.1.1.5
   H2O + 1-hexadecanoyl-sn-glycerol 3-phosphate <-> 2 H+ + Glycerol 3-phosphate + Hexadecanoate (n-C16:0)  (cytosol)
   Genes: Aeromonas_bestiarum_S27_bc27__testmultiplegenomes.RAST.CDS.3057

93. glycerol 3 phosphate acyltransferase C18 0, EC 2.3.1.15
   H+ + Glycerol 3-phosphate + Octadecanoyl-ACP (n-C18:0ACP) -> ACP + 1-octadecanoyl-sn-glycerol 3-phosphate  (cytosol)
   Genes: Aeromonas_bestiarum_S27_bc27__testmultiplegenomes.RAST.CDS.2993

94. Lysophospholipase L1 2 acylglycerophosphotidate n C18 0 periplasm, EC 3.1.1.5
   H2O + 1-octadecanoyl-sn-glycerol 3-phosphate <-> H+ + Glycerol 3-phosphate + Octadecanoate (n-C18:0)  (cytosol)
   Genes: Aeromonas_bestiarum_S27_bc27__testmultiplegenomes.RAST.CDS.3057

95. glycerol 3 phosphate acyltransferase C18 1, EC 2.3.1.15
   2 H+ + Glycerol 3-phosphate + Cis-octadec-11-enoyl-[acyl-carrier protein] (n-C18:1) -> ACP + 1-octadec-11-enoyl-sn-glycerol 3-phosphate  (cytosol)
   Genes: Aeromonas_bestiarum_S27_bc27__testmultiplegenomes.RAST.CDS.2993

96. 1 octadec 7 enoyl sn glycerol 3 phosphate O acyltransferase n C18 1, EC 2.3.1.51
   H+ + 1-octadec-11-enoyl-sn-glycerol 3-phosphate + Cis-octadec-11-enoyl-[acyl-carrier protein] (n-C18:1) -> ACP + 1,2-dioctadec-11-enoyl-sn-glycerol 3-phosphate  (cytosol)
   Genes: Aeromonas_bestiarum_S27_bc27__testmultiplegenomes.RAST.CDS.2506

97. diacylglycerol kinase n C18 1, EC 2.7.1.107
   ATP + 1,2-Diacyl-sn-glycerol (dioctadec-11-enoyl, n-C18:1) <-> ADP + 1,2-dioctadec-11-enoyl-sn-glycerol 3-phosphate  (cytosol)
   Genes: Aeromonas_bestiarum_S27_bc27__testmultiplegenomes.RAST.CDS.1313

98. CDP diacylglycerol synthetase n C18 1, EC 2.7.7.41
   CTP + 1,2-dioctadec-11-enoyl-sn-glycerol 3-phosphate -> H+ + Diphosphate + CDP-1,2-dioctadec-11-enoylglycerol  (cytosol)
   Genes: Aeromonas_bestiarum_S27_bc27__testmultiplegenomes.RAST.CDS.1888

99. Phosphatidylglycerol synthase n C18 1, EC 2.7.8.5
   Glycerol 3-phosphate + CDP-1,2-dioctadec-11-enoylglycerol <-> CMP + Phosphatidylglycerophosphate (dioctadec-11-enoyl, n-C18:1)  (cytosol)
   Genes: Aeromonas_bestiarum_S27_bc27__testmultiplegenomes.RAST.CDS.1366

100. phosphatidylglycerol phosphate phosphatase periplasm n C18 1, EC 3.1.3.27
   H2O + Phosphatidylglycerophosphate (dioctadec-11-enoyl, n-C18:1) -> H+ + Phosphate + Phosphatidylglycerol (dioctadec-11-enoyl, n-C18:1)  (cytosol)
   Genes: Aeromonas_bestiarum_S27_bc27__testmultiplegenomes.RAST.CDS.2104 or Aeromonas_bestiarum_S27_bc27__testmultiplegenomes.RAST.CDS.1255

101. Phosphatidylserine syntase n C18 1, EC 2.7.8.8
   L-Serine + CDP-1,2-dioctadec-11-enoylglycerol -> 2 H+ + CMP + Phosphatidylserine (dioctadec-11-enoyl, n-C18:1)  (cytosol)
   Genes: Aeromonas_bestiarum_S27_bc27__testmultiplegenomes.RAST.CDS.2891

102. Phosphatidylserine decarboxylase n C18 1, EC 4.1.1.65
   2 H+ + Phosphatidylserine (dioctadec-11-enoyl, n-C18:1) -> CO2 + Phosphatidylethanolamine (dioctadec-11-enoyl, n-C18:1)  (cytosol)
   Genes: Aeromonas_bestiarum_S27_bc27__testmultiplegenomes.RAST.CDS.2229 or Aeromonas_bestiarum_S27_bc27__testmultiplegenomes.RAST.CDS.3348

103. Lysophospholipase L1 2 acylglycerophosphotidate n C18 1 periplasm, EC 3.1.1.5
   H2O + 1-octadec-11-enoyl-sn-glycerol 3-phosphate <-> 2 H+ + Glycerol 3-phosphate + Octadecenoate (n-C18:1)  (cytosol)
   Genes: Aeromonas_bestiarum_S27_bc27__testmultiplegenomes.RAST.CDS.3057

104. glycerol 3 phosphate dehydrogenase menaquinone 8, EC 1.1.99.5
   Glycerol 3-phosphate + Menaquinone 8 -> Dihydroxyacetone phosphate + Menaquinol 8  (cytosol)
   Genes: Aeromonas_bestiarum_S27_bc27__testmultiplegenomes.RAST.CDS.17 or (Aeromonas_bestiarum_S27_bc27__testmultiplegenomes.RAST.CDS.465 and Aeromonas_bestiarum_S27_bc27__testmultiplegenomes.RAST.CDS.464)

105. Glycerone phosphate phosphohydrolase, EC 3.1.3.1, 3.1.3.2
   H2O + Dihydroxyacetone phosphate -> Phosphate + Dihydroxyacetone  (cytosol)
   Genes: Aeromonas_bestiarum_S27_bc27__testmultiplegenomes.RAST.CDS.1389 or Aeromonas_bestiarum_S27_bc27__testmultiplegenomes.RAST.CDS.1387 or Aeromonas_bestiarum_S27_bc27__testmultiplegenomes.RAST.CDS.1388

106. fumarate reductase, EC 1.3.99.1
   Fumarate + Menaquinol 8 <-> Succinate + Menaquinone 8  (cytosol)
   Genes: Aeromonas_bestiarum_S27_bc27__testmultiplegenomes.RAST.CDS.437 and Aeromonas_bestiarum_S27_bc27__testmultiplegenomes.RAST.CDS.436 and Aeromonas_bestiarum_S27_bc27__testmultiplegenomes.RAST.CDS.4238 and Aeromonas_bestiarum_S27_bc27__testmultiplegenomes.RAST.CDS.4239

107. dihydroorotic acid menaquinone 8, EC 1.3.3.1
   dhor_S + Menaquinone 8 -> Orotate + Menaquinol 8  (cytosol)
   Genes: Aeromonas_bestiarum_S27_bc27__testmultiplegenomes.RAST.CDS.766

108. Trimethylamine N oxide reductase menaquinol 8
   H+ + Menaquinol 8 + Trimethylamine N-oxide <-> H2O + Menaquinone 8 + Trimethylamine  (cytosol)
   Genes: Aeromonas_bestiarum_S27_bc27__testmultiplegenomes.RAST.CDS.3385 or Aeromonas_bestiarum_S27_bc27__testmultiplegenomes.RAST.CDS.3384

109. NADH dehydrogenase menaquinone 8 0 protons, EC 1.6.5.3
   H+ + NADH + Menaquinone 8 -> NAD+ + Menaquinol 8  (cytosol)
   Genes: Aeromonas_bestiarum_S27_bc27__testmultiplegenomes.RAST.CDS.3359 or Aeromonas_bestiarum_S27_bc27__testmultiplegenomes.RAST.CDS.390

110. R02508, EC 2.5.1.48
   H+ + Succinate + L-Cystathionine <-> L-Cysteine + O-Succinyl-L-homoserine  (cytosol)
   Genes: Aeromonas_bestiarum_S27_bc27__testmultiplegenomes.RAST.CDS.3695

111. Gly Cys aminopeptidase, EC 3.4.11.2
   H2O + glycys <-> Glycine + L-Cysteine  (cytosol)
   Genes: Aeromonas_bestiarum_S27_bc27__testmultiplegenomes.RAST.CDS.1894 or Aeromonas_bestiarum_S27_bc27__testmultiplegenomes.RAST.CDS.50 or Aeromonas_bestiarum_S27_bc27__testmultiplegenomes.RAST.CDS.769 or Aeromonas_bestiarum_S27_bc27__testmultiplegenomes.RAST.CDS.2471 or Aeromonas_bestiarum_S27_bc27__testmultiplegenomes.RAST.CDS.50 or (Aeromonas_bestiarum_S27_bc27__testmultiplegenomes.RAST.CDS.133 or Aeromonas_bestiarum_S27_bc27__testmultiplegenomes.RAST.CDS.134)

112. methionyl aminopeptidase
   H2O + L glycinylglutamate <-> L-Glutamate + Glycine  (cytosol)
   Genes: Aeromonas_bestiarum_S27_bc27__testmultiplegenomes.RAST.CDS.1894 or Aeromonas_bestiarum_S27_bc27__testmultiplegenomes.RAST.CDS.50 or Aeromonas_bestiarum_S27_bc27__testmultiplegenomes.RAST.CDS.769 or Aeromonas_bestiarum_S27_bc27__testmultiplegenomes.RAST.CDS.2471 or Aeromonas_bestiarum_S27_bc27__testmultiplegenomes.RAST.CDS.50 or (Aeromonas_bestiarum_S27_bc27__testmultiplegenomes.RAST.CDS.134 or Aeromonas_bestiarum_S27_bc27__testmultiplegenomes.RAST.CDS.133)